Organism: Paraburkholderia antibiotica. Proteins placed by automatic annotation (unreviewed entries).

Sub-pathway: acetyl-CoA from acetate
Step 1 of 2: acetate kinase (EC 2.7.2.1). Genes: ackA (HHL14_06810, A0A7X9X341), ackA (HHL14_25980, A0A7Y0A0I9)
  acetate + ATP = acetyl phosphate + ADP [RHEA:11352]

Pathway: acetyl-CoA biosynthesis (metabolic intermediate biosynthesis) in Paraburkholderia antibiotica.
